Purine and Pyrimidine Biosynthesis in Anaerolinea thermophila UNI 1
Subsystem of EMBL GEMs Anaerolinea thermophila UNI 1, a genome-scale metabolic model of Anaerolinea thermophila UNI 1. It holds 13 reactions and 9 genes.
The model file names no subsystems; reactions are grouped by the subsystem or pathway that their identifiers have in BiGG, VMH, KEGG or MetaCyc, so a group may be only a fragment of its pathway.

- L-Aspartate + GTP + IMP → N6-(1,2-Dicarboxyethyl)-AMP + GDP + 2 H+ + Phosphate in the cytosol. Adenylosuccinate synthase (EC 6.3.4.4), encoded by WP_013561262.1.
- N6-(1,2-Dicarboxyethyl)-AMP ⇌ AMP + Fumarate in the cytosol. Adenylsuccinate lyase (EC 4.3.2.2), encoded by WP_013559927.1.
- (S)-2-[5-Amino-1-(5-phospho-D-ribosyl)imidazole-4-carboxamido]succinate ⇌ 5-Amino-1-(5-Phospho-D-ribosyl)imidazole-4-carboxamide + Fumarate in the cytosol. Adenylosuccinate lyase (EC 4.3.2.2), encoded by WP_013559927.1.
- 10-Formyltetrahydrofolate + 5-Amino-1-(5-Phospho-D-ribosyl)imidazole-4-carboxamide ⇌ 5-Formamido-1-(5-phospho-D-ribosyl)imidazole-4-carboxamide + 5,6,7,8-Tetrahydrofolate in the cytosol. Phosphoribosylaminoimidazolecarboxamide formyltransferase (EC 2.1.2.3), encoded by WP_013559954.1.
- H2O + IMP ⇌ 5-Formamido-1-(5-phospho-D-ribosyl)imidazole-4-carboxamide in the cytosol. IMP cyclohydrolase (EC 3.5.4.10), encoded by WP_013559954.1.
- 5-amino-1-(5-phospho-D-ribosyl)imidazole-4-carboxylate ⇌ 5-phosphoribosyl-5-carboxyaminoimidazole in the cytosol. Phosphoribosylaminoimidazole carboxylase (mutase rxn) (EC 5.4.99.18), encoded by WP_013560718.1.
- ATP + Aminoimidazole-riboside → ADP + 5-amino-1-(5-phospho-D-ribosyl)imidazole + H+ in the cytosol. Aminoimidazole riboside kinase, no gene assigned.
- 5-amino-1-(5-phospho-D-ribosyl)imidazole + ATP + Bicarbonate → 5-phosphoribosyl-5-carboxyaminoimidazole + ADP + H+ + Phosphate in the cytosol. Phosphoribosylaminoimidazole carboxylase (EC 6.3.4.18), encoded by WP_013560718.1.
- ATP + L-Glutamine + H2O + UTP → ADP + CTP + L-Glutamate + 2 H+ + Phosphate in the cytosol. CTP synthase (glutamine) (EC 6.3.4.2), encoded by WP_013560922.1.
- H2O + IMP + NAD+ → H+ + NADH + Xanthosine 5'-phosphate in the cytosol. IMP dehydrogenase (EC 1.1.1.205), encoded by WP_041454626.1 or WP_041455670.1 or WP_081460196.1.
- ATP + Ammonium + Xanthosine 5'-phosphate → AMP + GMP + 2 H+ + Diphosphate in the cytosol. GMP synthase (EC 6.3.5.2), encoded by WP_013560932.1.
- ATP + L-Glutamine + H2O + Xanthosine 5'-phosphate → AMP + L-Glutamate + GMP + 2 H+ + Diphosphate in the cytosol. GMP synthase (EC 6.3.5.2), encoded by WP_013560932.1.
- 5-amino-1-(5-phospho-D-ribosyl)imidazole-4-carboxylate + L-Aspartate + ATP → (S)-2-[5-Amino-1-(5-phospho-D-ribosyl)imidazole-4-carboxamido]succinate + ADP + H+ + Phosphate in the cytosol. Phosphoribosylaminoimidazolesuccinocarboxamide synthase (EC 6.3.2.6), no gene assigned.